DTTP biosynthesis in Kribbella rubisoli

Class: Pyrimidine metabolism. Proteins placed by automatic annotation (unreviewed entries).

Member: thymidylate synthase (EC 2.1.1.45). Genes: thyA (EV645_1585, A0A4Q7X8H9)
  dUMP + (6R)-5,10-methylene-5,6,7,8-tetrahydrofolate = 7,8-dihydrofolate + dTMP [RHEA:12104]
